Pathway: Propanoate metabolism - Mesoplasma melaleucae
KEGG pathway eml00640
Organism: Mesoplasma melaleucae (Prokaryotes > Bacteria > Mycoplasmatota > Mesoplasma)
The steps and any description are KEGG's general ones. This genome's genes are matched to them by orthology.
Only part of this genome's gene assignments is listed here.
Class: Metabolism > Carbohydrate metabolism

[Reactions]
- Propanoyl phosphate <=> Propanoyl-CoA. Propanoyl-CoA + Orthophosphate <=> Propanoyl phosphate + CoA (R00921, EC 2.3.1.8). Catalysed by phosphate acetyltransferase: eutD (EMELA_v1c00580).
- Enzyme N6-(dihydrolipoyl)lysine => Enzyme N6-(lipoyl)lysine. Enzyme N6-(dihydrolipoyl)lysine + NAD+ <=> Enzyme N6-(lipoyl)lysine + NADH + H+ (R07618, EC 1.8.1.4). Catalysed by dihydrolipoyl dehydrogenase: pdhD (EMELA_v1c00570).
- Propanoate <=> Propanoyl phosphate. ATP + Propanoate <=> ADP + Propanoyl phosphate (R01353, EC 2.7.2.1). Catalysed by acetate kinase: ackA (EMELA_v1c00590).
- 2-Hydroxybutanoic acid <=> 2-Oxobutanoate. 2-Hydroxybutanoic acid + NAD+ <=> 2-Oxobutanoate + NADH + H+ (R01000, EC 1.1.1.27). Catalysed by L-lactate dehydrogenase: ldh (EMELA_v1c08170).
